MapMan bin: Secondary metabolism > terpenoids > methylerythritol phosphate (MEP) pathway > 1-deoxy-d-xylulose 5-phosphate import
Species: Manihot esculenta
Database: MapMan bin assignment (MapMan store resource 540)
Identifier: 9.1.2.1
Parent bin: Secondary metabolism > terpenoids > methylerythritol phosphate (MEP) pathway
Child terms with annotated genes: Secondary metabolism > terpenoids > methylerythritol phosphate (MEP) pathway > 1-deoxy-d-xylulose 5-phosphate import > D-xylulose kinase (2); Secondary metabolism > terpenoids > methylerythritol phosphate (MEP) pathway > 1-deoxy-d-xylulose 5-phosphate import > D-xylulose 5-phosphate transporter (1)

Secondary metabolism > terpenoids > methylerythritol phosphate (MEP) pathway > 1-deoxy-d-xylulose 5-phosphate import > D-xylulose kinase (2):
- LOC110606733 (xylulose kinase 2)
- LOC110614342 (xylulose kinase 2)

Secondary metabolism > terpenoids > methylerythritol phosphate (MEP) pathway > 1-deoxy-d-xylulose 5-phosphate import > D-xylulose 5-phosphate transporter (1):
- LOC110620859 (xylulose 5-phosphate/phosphate translocator, chloroplastic)
